Organism: Pluvianellus socialis. Proteins placed by automatic annotation (unreviewed entries).

Member: diacylglycerol kinase (ATP) (EC 2.7.1.107). Genes: Dgkd_1 (PLUSOC_R07835, A0A7L3D786), Dgkh (PLUSOC_R02000, A0A7L3DJD8)
  a 1,2-diacyl-sn-glycerol + ATP = a 1,2-diacyl-sn-glycero-3-phosphate + ADP + H(+) [RHEA:10272]
  1,2-di-(9Z-octadecenoyl)-sn-glycerol + ATP = 1,2-di-(9Z-octadecenoyl)-sn-glycero-3-phosphate + ADP + H(+) [RHEA:40327]
Member: diacylglycerol kinase (ATP) (EC 2.7.1.107); alkylglycerol kinase (EC 2.7.1.93). Genes: Dgkq (PLUSOC_R14455, A0A7L3CY84)
  a 1,2-diacyl-sn-glycerol + ATP = a 1,2-diacyl-sn-glycero-3-phosphate + ADP + H(+) [RHEA:10272]
  1,2-di-(9Z-octadecenoyl)-sn-glycerol + ATP = 1,2-di-(9Z-octadecenoyl)-sn-glycero-3-phosphate + ADP + H(+) [RHEA:40327]
  1-octadecanoyl-2-(5Z,8Z,11Z,14Z-eicosatetraenoyl)-sn-glycerol + ATP = 1-octadecanoyl-2-(5Z,8Z,11Z,14Z-eicosatetraenoyl)-sn-glycero-3-phosphate + ADP + H(+) [RHEA:40323]
  1-O-hexadecyl-sn-glycerol + ATP = 1-O-hexadecyl-sn-glycero-3-phosphate + ADP + H(+) [RHEA:41672]
  1-O-alkyl-2-acyl-sn-glycerol + ATP = 1-O-alkyl-2-acyl-sn-glycero-3-phosphate + ADP + H(+) [RHEA:44072]
  1-O-hexadecyl-2-acetyl-sn-glycerol + ATP = 1-O-hexadecyl-2-acetyl-sn-glycero-3-phosphate + ADP + H(+) [RHEA:41676]
  a 1-O-alkyl-sn-glycerol + ATP = a 1-O-alkyl-sn-glycero-3-phosphate + ADP + H(+) [RHEA:16937]
Member: diacylglycerol kinase (ATP) (EC 2.7.1.107). Genes: Dgkb (PLUSOC_R12369, A0A7L3DAZ1)
  a 1,2-diacyl-sn-glycerol + ATP = a 1,2-diacyl-sn-glycero-3-phosphate + ADP + H(+) [RHEA:10272]
  1,2-di-(9Z-octadecenoyl)-sn-glycerol + ATP = 1,2-di-(9Z-octadecenoyl)-sn-glycero-3-phosphate + ADP + H(+) [RHEA:40327]
  1-octadecanoyl-2-(5Z,8Z,11Z,14Z-eicosatetraenoyl)-sn-glycerol + ATP = 1-octadecanoyl-2-(5Z,8Z,11Z,14Z-eicosatetraenoyl)-sn-glycero-3-phosphate + ADP + H(+) [RHEA:40323]
  1,2-didecanoyl-sn-glycerol + ATP = 1,2-didecanoyl-sn-glycero-3-phosphate + ADP + H(+) [RHEA:43428]
Member: diacylglycerol kinase (ATP) (EC 2.7.1.107); alkylglycerol kinase (EC 2.7.1.93). Genes: Dgkz (PLUSOC_R06578, A0A7L3D0E6)
  a 1,2-diacyl-sn-glycerol + ATP = a 1,2-diacyl-sn-glycero-3-phosphate + ADP + H(+) [RHEA:10272]
  1,2-di-(9Z-octadecenoyl)-sn-glycerol + ATP = 1,2-di-(9Z-octadecenoyl)-sn-glycero-3-phosphate + ADP + H(+) [RHEA:40327]
  1-octadecanoyl-2-(5Z,8Z,11Z,14Z-eicosatetraenoyl)-sn-glycerol + ATP = 1-octadecanoyl-2-(5Z,8Z,11Z,14Z-eicosatetraenoyl)-sn-glycero-3-phosphate + ADP + H(+) [RHEA:40323]
  1,2-didecanoyl-sn-glycerol + ATP = 1,2-didecanoyl-sn-glycero-3-phosphate + ADP + H(+) [RHEA:43428]
  1-O-hexadecyl-2-acetyl-sn-glycerol + ATP = 1-O-hexadecyl-2-acetyl-sn-glycero-3-phosphate + ADP + H(+) [RHEA:41676]
  1-O-alkyl-2-acyl-sn-glycerol + ATP = 1-O-alkyl-2-acyl-sn-glycero-3-phosphate + ADP + H(+) [RHEA:44072]
  1-O-hexadecyl-sn-glycerol + ATP = 1-O-hexadecyl-sn-glycero-3-phosphate + ADP + H(+) [RHEA:41672]
  a 1-O-alkyl-sn-glycerol + ATP = a 1-O-alkyl-sn-glycero-3-phosphate + ADP + H(+) [RHEA:16937]
  1-O-hexadecyl-2-(9Z-octadecenoyl)-sn-glycerol + ATP = 1-O-hexadecyl-2-(9Z-octadecenoyl)-sn-glycero-3-phosphate + ADP + H(+) [RHEA:40407]
  1-O-hexadecyl-2-(5Z,8Z,11Z,14Z-eicosatetraenoyl)-sn-glycerol + ATP = 1-O-hexadecyl-2-(5Z,8Z,11Z,14Z-eicosatetraenoyl)-sn-glycero-3-phosphate + ADP + H(+) [RHEA:40403]
  1-hexadecanoyl-2-(9Z-octadecenoyl)-sn-glycerol + ATP = 1-hexadecanoyl-2-(9Z-octadecenoyl)-sn-glycero-3-phosphate + ADP + H(+) [RHEA:43416]
  1,2-di-(5Z,8Z,11Z,14Z)-eicosatetraenoyl-sn-glycerol + ATP = 1,2-di-(5Z,8Z,11Z,14Z)-eicosatetraenoyl-sn-glycero-3-phosphate + ADP + H(+) [RHEA:40351]
  1-hexadecanoyl-2-(5Z,8Z,11Z,14Z-eicosatetraenoyl)-sn-glycerol + ATP = 1-hexadecanoyl-2-(5Z,8Z,11Z,14Z-eicosatetraenoyl)-sn-glycero-3-phosphate + ADP + H(+) [RHEA:40335]
  1-eicosanoyl-2-(5Z,8Z,11Z,14Z)-eicosatetraenoyl-sn-glycerol + ATP = 1-eicosanoyl-2-(5Z,8Z,11Z,14Z)-eicosatetraenoyl-sn-glycero-3-phosphate + ADP + H(+) [RHEA:40331]
  1-(9Z-octadecenoyl)-2-hexadecanoyl-sn-glycerol + ATP = 1-(9Z)-octadecenoyl-2-hexadecanoyl-sn-glycero-3-phosphate + ADP + H(+) [RHEA:43420]
  1,2-ditetradecanoyl-sn-glycerol + ATP = 1,2-ditetradecanoyl-sn-glycero-3-phosphate + ADP + H(+) [RHEA:43444]
  1-octadecanoyl-2-(9Z-octadecenoyl)-sn-glycerol + ATP = 1-octadecanoyl-2-(9Z-octadecenoyl)-sn-glycero-3-phosphate + ADP + H(+) [RHEA:43424]
  1-octadecanoyl-2-(4Z,7Z,10Z,13Z,16Z,19Z-docosahexaenoyl)-sn-glycerol + ATP = 1-octadecanoyl-2-(4Z,7Z,10Z,13Z,16Z,19Z-docosahexaenoyl)-sn-glycero-3-phosphate + ADP + H(+) [RHEA:40359]
Member: diacylglycerol kinase (ATP) (EC 2.7.1.107). Genes: Dgke (PLUSOC_R09111, A0A7L3DJ09)
  a 1,2-diacyl-sn-glycerol + ATP = a 1,2-diacyl-sn-glycero-3-phosphate + ADP + H(+) [RHEA:10272]
  1,2-di-(9Z-octadecenoyl)-sn-glycerol + ATP = 1,2-di-(9Z-octadecenoyl)-sn-glycero-3-phosphate + ADP + H(+) [RHEA:40327]
  1-octadecanoyl-2-(9Z,12Z)-octadecadienoyl-sn-glycerol + ATP = 1-octadecanoyl-2-(9Z,12Z-octadecadienoyl)-sn-glycero-3-phosphate + ADP + H(+) [RHEA:40339]
  1-hexadecanoyl-2-(5Z,8Z,11Z,14Z-eicosatetraenoyl)-sn-glycerol + ATP = 1-hexadecanoyl-2-(5Z,8Z,11Z,14Z-eicosatetraenoyl)-sn-glycero-3-phosphate + ADP + H(+) [RHEA:40335]
  1,2-di-(5Z,8Z,11Z,14Z)-eicosatetraenoyl-sn-glycerol + ATP = 1,2-di-(5Z,8Z,11Z,14Z)-eicosatetraenoyl-sn-glycero-3-phosphate + ADP + H(+) [RHEA:40351]
  1-eicosanoyl-2-(5Z,8Z,11Z,14Z)-eicosatetraenoyl-sn-glycerol + ATP = 1-eicosanoyl-2-(5Z,8Z,11Z,14Z)-eicosatetraenoyl-sn-glycero-3-phosphate + ADP + H(+) [RHEA:40331]
  1,2-di-(9Z,12Z-octadecadienoyl)-sn-glycerol + ATP = 1,2-di-(9Z,12Z-octadecadienoyl)-sn-glycero-3-phosphate + ADP + H(+) [RHEA:40355]
Member: diacylglycerol kinase (ATP) (EC 2.7.1.107). Genes: Dgkd_0 (PLUSOC_R01509, A0A7L3D2J9)
  1,2-di-(9Z-octadecenoyl)-sn-glycerol + ATP = 1,2-di-(9Z-octadecenoyl)-sn-glycero-3-phosphate + ADP + H(+) [RHEA:40327]
  a 1,2-diacyl-sn-glycerol + ATP = a 1,2-diacyl-sn-glycero-3-phosphate + ADP + H(+) [RHEA:10272]
Member: diacylglycerol kinase (ATP) (EC 2.7.1.107); ceramide kinase (EC 2.7.1.138); acylglycerol kinase (EC 2.7.1.94). Genes: Agk (PLUSOC_R13709, A0A7L3D427)
  1,2-di-(9Z-octadecenoyl)-sn-glycerol + ATP = 1,2-di-(9Z-octadecenoyl)-sn-glycero-3-phosphate + ADP + H(+) [RHEA:40327]
  a 1,2-diacyl-sn-glycerol + ATP = a 1,2-diacyl-sn-glycero-3-phosphate + ADP + H(+) [RHEA:10272]
  1-(9Z-octadecenoyl)-sn-glycerol + ATP = 1-(9Z-octadecenoyl)-sn-glycero-3-phosphate + ADP + H(+) [RHEA:41079]
  1-hexadecanoyl-sn-glycerol + ATP = 1-hexadecanoyl-sn-glycero-3-phosphate + ADP + H(+) [RHEA:43308]
  N-(hexanoyl)sphing-4-enine + ATP = N-hexanoylsphing-4-enine 1-phosphate + ADP + H(+) [RHEA:43312]
  2-(5Z,8Z,11Z,14Z-eicosatetraenoyl)-glycerol + ATP = 2-(5Z,8Z,11Z,14Z-eicosatetraenoyl)-sn-glycero-3-phosphate + ADP + H(+) [RHEA:43316]
  an N-acylsphing-4-enine + ATP = an N-acylsphing-4-enine 1-phosphate + ADP + H(+) [RHEA:17929]
  a monoacylglycerol + ATP = a monoacyl-sn-glycero-3-phosphate + ADP + H(+) [RHEA:19293]
  a 2-acylglycerol + ATP = a 2-acyl-sn-glycerol 3-phosphate + ADP + H(+) [RHEA:39847]
  a 1-acyl-sn-glycerol + ATP = a 1-acyl-sn-glycero-3-phosphate + ADP + H(+) [RHEA:33747]
  1-(5Z,8Z,11Z,14Z-eicosatetraenoyl)-sn-glycerol + ATP = 1-(5Z,8Z,11Z,14Z-eicosatetraenoyl)-sn-glycero-3-phosphate + ADP + H(+) [RHEA:43328]

Pathway: glycerolipid metabolism (lipid metabolism) in Pluvianellus socialis.
